Organism: Cenchrus purpureus
Source: MapMan bin assignment (PLAZA 5.0)

Genes assigned to this bin (5):
GWHGAORA003996, GWHGAORA009750, GWHGAORA038941, GWHGAORA038963, GWHGAORA060180

MapMan bin: Cell cycle organisation > mitosis and meiosis > metaphase to anaphase transition > Anaphase-Promoting Complex/Cyclosome (APC/C)-dependent ubiquitination > APC/C E3 ubiquitin protein ligase complex > catalytic core subcomplex > component APC10
Identifier: 13.3.3.1.1.3.2
Parent bin: Cell cycle organisation > mitosis and meiosis > metaphase to anaphase transition > Anaphase-Promoting Complex/Cyclosome (APC/C)-dependent ubiquitination > APC/C E3 ubiquitin protein ligase complex > catalytic core subcomplex
